# Amino sugar and nucleotide sugar metabolism - Ictalurus furcatus (blue catfish)
KEGG pathway ifu00520
Organism: Ictalurus furcatus (blue catfish) (Eukaryotes > Animals > Fishes > Siluriformes)
Derived from the reference map by orthology, which does not show that the pathway is active here.
Class: Metabolism > Glycan biosynthesis and metabolism

UDP-GlcNAc biosynthesis, eukaryotes, Fru-6P => UDP-GlcNAc (module M00892, complete in this genome)
1) D-Fructose 6-phosphate => D-Glucosamine 6-phosphate. L-Glutamine + D-Fructose 6-phosphate <=> L-Glutamate + D-Glucosamine 6-phosphate (R00768, EC 2.6.1.16). Catalysed by glutamine---fructose-6-phosphate transaminase (isomerizing): 128607424, gfpt2 (128622249).
2) D-Glucosamine 6-phosphate => N-Acetyl-D-glucosamine 6-phosphate. Acetyl-CoA + D-Glucosamine 6-phosphate <=> CoA + N-Acetyl-D-glucosamine 6-phosphate (R02058, EC 2.3.1.4). Catalysed by glucosamine-phosphate N-acetyltransferase: gnpnat1 (128612632).
3) N-Acetyl-D-glucosamine 6-phosphate <=> N-Acetyl-alpha-D-glucosamine 1-phosphate (R08193, EC 5.4.2.3). Catalysed by phosphoacetylglucosamine mutase: pgm3 (128623188).
4) N-Acetyl-alpha-D-glucosamine 1-phosphate => UDP-N-acetyl-alpha-D-glucosamine. UTP + N-Acetyl-alpha-D-glucosamine 1-phosphate <=> Diphosphate + UDP-N-acetyl-alpha-D-glucosamine (R00416, EC 2.7.7.23). Catalysed by UDP-N-acetylglucosamine/UDP-N-acetylgalactosamine diphosphorylase: uap1l1 (128603506), uap1 (128614545).

UDP-Glc biosynthesis, Glc => UDP-Glc (module M00549, complete in this genome)
1) alpha-D-Glucose => alpha-D-Glucose 6-phosphate. ATP + alpha-D-Glucose <=> ADP + alpha-D-Glucose 6-phosphate (R01786, EC 2.7.1.1, 2.7.1.2). Catalysed by hexokinase: hk1 (128605926), 128605927, hk2 (128625495); glucokinase: gck (128607372).
2) alpha-D-Glucose 6-phosphate <=> D-Glucose 1-phosphate. D-Glucose 1-phosphate <=> alpha-D-Glucose 6-phosphate (R00959, EC 5.4.2.2). Catalysed by phosphoglucomutase: 128609815, pgm1 (128615008); phosphoglucomutase / phosphopentomutase: pgm2 (128604475).
3) D-Glucose 1-phosphate <=> UDP-glucose. UTP + D-Glucose 1-phosphate <=> Diphosphate + UDP-glucose (R00289, EC 2.7.7.9). Catalysed by UTP--glucose-1-phosphate uridylyltransferase: 128602240, ugp2b (128612598).

GDP-Man biosynthesis, Man => GDP-Man (module M01015, complete in this genome)
1) D-Mannose => D-Mannose 6-phosphate. ATP + D-Mannose <=> ADP + D-Mannose 6-phosphate (R01326, EC 2.7.1.1). Catalysed by hexokinase: hk1, 128605927, hk2.
2) D-Mannose 6-phosphate <=> D-Mannose 1-phosphate (R01818, EC 5.4.2.8). Catalysed by phosphomannomutase: pmm2 (128602292), pmm1 (128615294).
3) D-Mannose 1-phosphate <=> GDP-mannose. GTP + D-Mannose 1-phosphate <=> Diphosphate + GDP-mannose (R00885, EC 2.7.7.13). Catalysed by mannose-1-phosphate guanylyltransferase: gmppaa (128608435), gmppab (128616151), gmppb (128624847).

UDP-Gal biosynthesis, Gal => UDP-Gal (module M00554, complete in this genome)
1) alpha-D-Galactose => alpha-D-Galactose 1-phosphate. ATP + alpha-D-Galactose <=> ADP + alpha-D-Galactose 1-phosphate (R01092, EC 2.7.1.6). Catalysed by galactokinase: galk1 (128616514).
2) alpha-D-Galactose 1-phosphate <=> UDP-alpha-D-galactose. UDP-glucose + alpha-D-Galactose 1-phosphate <=> D-Glucose 1-phosphate + UDP-alpha-D-galactose (R00955, EC 2.7.7.12). Catalysed by UDPglucose--hexose-1-phosphate uridylyltransferase: galt (128620734).

GDP-L-Fuc biosynthesis, L-Fuc => GDP-L-Fuc (module M01001, complete in this genome)
1) L-Fucose => L-Fucose 1-phosphate. ATP + L-Fucose <=> ADP + L-Fucose 1-phosphate (R03161, EC 2.7.1.52). Catalysed by fucokinase: 128618034, 128618225.
2) L-Fucose 1-phosphate <=> GDP-L-fucose. GTP + L-Fucose 1-phosphate <=> Diphosphate + GDP-L-fucose (R01951, EC 2.7.7.30). Catalysed by fucose-1-phosphate guanylyltransferase: fpgt (128608261).

UDP-Xyl/L-Ara biosynthesis, UDP-Glc => UDP-Xyl => UDP-L-Ala (module M00997, partly present)
1) UDP-glucose => UDP-glucuronate. UDP-glucose + H2O + 2 NAD+ <=> UDP-glucuronate + 2 NADH + 2 H+ (R00286, EC 1.1.1.22). Catalysed by UDPglucose 6-dehydrogenase: ugdh (128604149).
2) UDP-glucuronate => UDP-D-xylose. UDP-glucuronate <=> UDP-D-xylose + CO2 (R01384, EC 4.1.1.35). Catalysed by UDP-glucuronate decarboxylase: uxs1 (128608686).
3) UDP-D-xylose <=> UDP-L-arabinose. Reaction R01473. No gene is listed for this step.

Further reactions
  N-Acetyl-alpha-D-galactosamine 1-phosphate <=> UDP-N-acetyl-D-galactosamine. UTP + N-Acetyl-alpha-D-galactosamine 1-phosphate <=> Diphosphate + UDP-N-acetyl-D-galactosamine (R10183, EC 2.7.7.83). Catalysed by UDP-N-acetylglucosamine/UDP-N-acetylgalactosamine diphosphorylase: uap1l1, uap1.
  N-Acetyl-D-glucosamine => N-Acetyl-D-glucosamine 6-phosphate. ATP + N-Acetyl-D-glucosamine <=> ADP + N-Acetyl-D-glucosamine 6-phosphate (R01201, EC 2.7.1.59). Catalysed by N-acetylglucosamine kinase: nagk (128610154).
  D-Fructose 6-phosphate <=> D-Mannose 6-phosphate. D-Mannose 6-phosphate <=> D-Fructose 6-phosphate (R00772, EC 5.3.1.8). Catalysed by mannose-6-phosphate isomerase: mpi (128618619).
  UDP-glucose <=> UDP-alpha-D-galactose (R00291, EC 5.1.3.2). Catalysed by UDP-glucose 4-epimerase: gale (128612948).
  D-Glucuronate => D-Glucuronate 1-phosphate. ATP + D-Glucuronate <=> ADP + D-Glucuronate 1-phosphate (R01476, EC 2.7.1.43). Catalysed by glucuronokinase: gkup (128621116).
  D-Glucosamine 6-phosphate => D-Fructose 6-phosphate. D-Glucosamine 6-phosphate + H2O <=> D-Fructose 6-phosphate + Ammonia (R00765, EC 3.5.99.6). Catalysed by glucosamine-6-phosphate deaminase: gnpda2 (128611218), gnpda1 (128618060).
  UDP-N-acetyl-alpha-D-glucosamine => Chitin. UDP-N-acetyl-alpha-D-glucosamine + Chitin <=> UDP + Chitin (R02335, EC 2.4.1.16). Catalysed by chitin synthase: chs1 (128604139), 128604141, 128604459, 128606623.
  Chitin => N-Acetyl-D-glucosamine. Chitin + H2O <=> N-Acetyl-D-glucosamine + Chitin (R01206, EC 3.2.1.14). Catalysed by chitinase: 128619247, 128619448, 128619505, 128619506, 128619779, 128624996, chia.1 (128625008), 128625204, 128625282.
  N-Acetyl-D-glucosamine <=> N-Acetyl-D-mannosamine (R01207, EC 5.1.3.8). Catalysed by N-acylglucosamine 2-epimerase: renbp (128607539).
  N-Acetyl-D-mannosamine => N-Acetyl-D-mannosamine 6-phosphate. ATP + N-Acetyl-D-mannosamine <=> ADP + N-Acetyl-D-mannosamine 6-phosphate (R02705, EC 2.7.1.60). Catalysed by bifunctional UDP-N-acetylglucosamine 2-epimerase / N-acetylmannosamine kinase: gne (128604221).
  N-Acetyl-D-glucosamine 6-phosphate => D-Glucosamine 6-phosphate. N-Acetyl-D-glucosamine 6-phosphate + H2O <=> D-Glucosamine 6-phosphate + Acetate (R02059, EC 3.5.1.25). Catalysed by N-acetylglucosamine-6-phosphate deacetylase: amdhd2 (128615585).
  D-Glucosamine => D-Glucosamine 6-phosphate. ATP + D-Glucosamine <=> ADP + D-Glucosamine 6-phosphate (R01961, EC 2.7.1.1). Catalysed by hexokinase: hk1, 128605927, hk2.
  Chitin => Chitobiose. Chitin + H2O <=> Chitobiose + Chitin (R02334, EC 3.2.1.14). Catalysed by chitinase: 128619247, 128619448, 128619505, 128619506, 128619779, 128624996, chia.1, 128625204, 128625282.
  Chitobiose => N-Acetyl-D-glucosamine. Chitobiose + H2O <=> 2 N-Acetyl-D-glucosamine (R00022, EC 3.2.1.52). Catalysed by hexosaminidase: hexb (128603538), hexa (128617719).
  alpha-D-Glucose 6-phosphate <=> beta-D-Fructose 6-phosphate (R02740, EC 5.3.1.9). Catalysed by glucose-6-phosphate isomerase: gpib (128607004), gpia (128617822).
  alpha-D-Glucose 6-phosphate <=> D-Fructose 6-phosphate (R13199, EC 5.3.1.9). Catalysed by glucose-6-phosphate isomerase: gpib, gpia.
  D-Fructose => D-Fructose 6-phosphate. ATP + D-Fructose <=> ADP + D-Fructose 6-phosphate (R00760, EC 2.7.1.1). Catalysed by hexokinase: hk1, 128605927, hk2.
  N-Acetyl-D-galactosamine => N-Acetyl-alpha-D-galactosamine 1-phosphate. N-Acetyl-D-galactosamine + ATP <=> N-Acetyl-alpha-D-galactosamine 1-phosphate + ADP (R08967, EC 2.7.1.157). Catalysed by N-acetylgalactosamine kinase: galk2 (128618183).

Modules complete in this genome
  UDP-Glc biosynthesis, Glc => UDP-Glc (M00549)
  UDP-Gal biosynthesis, Gal => UDP-Gal (M00554)
  UDP-GlcNAc biosynthesis, eukaryotes, Fru-6P => UDP-GlcNAc (M00892)
  UDP-GlcNAc biosynthesis, GlcNAc => UDP-GlcNAc (M01003)
  GDP-Man biosynthesis, Man => GDP-Man (M01015)
  GDP-L-Fuc biosynthesis, L-Fuc => GDP-L-Fuc (M01001)
  GDP-Man biosynthesis, Fru-6P => GDP-Man (M01000)
